# Kif11
Organism: Rattus norvegicus (translated from human by orthology)
Evidence: text mining, prediction, high-throughput screens or automatic expansion of pathway diagrams; not curated as such by hand
Identifier: F1MAB8

Text-mined or predicted regulation:
- Phosphorylation at Thr926 by Nek6 [RLIMS-P, Sparser; PMID 19001501, 33397492]